# RNA biosynthesis > transcriptional regulation > NF-Y transcription factor complex > component NF-YA

Organism: Digitaria exilis
Source: MapMan bin assignment (PLAZA 5.0)

Genes assigned to this bin (18):
- Dexi2B01G0003190
- Dexi9A01G0045550
- Dexi1B01G0027820
- Dexi2A01G0003350
- Dexi3A01G0035700
- Dexi9A01G0012440
- Dexi9A01G0032750
- Dexi9B01G0044850
- DexiUA01G0013880
- Dexi1A01G0027700
- Dexi3A01G0035270
- Dexi9B01G0015920
- Dexi9A01G0015200
- Dexi2A01G0032900
- Dexi9B01G0031510
- Dexi3B01G0037580
- Dexi3B01G0037190
- Dexi9B01G0013310

Identifier: 15.5.49.1
Parent bin: RNA biosynthesis > transcriptional regulation > NF-Y transcription factor complex
